A KEGG organism pathway
Organism: Acinetobacter lwoffii (Prokaryotes > Bacteria > other Gammaproteobacteria > Acinetobacter)
Derived from the reference map by orthology, which does not show that the pathway is active here.

## Interactions and regulation (reference wiring, genes placed by orthology)
  Orthophosphate is linked to phoR (relation type not given).
  phoR activates phoB by phosphorylation.
  Potassium cation is linked to FOB21_11380 [envZ] (relation type not given).
  FOB21_11380 [envZ] activates ompR by phosphorylation.
  bfmS activates bfmR by phosphorylation.
  csrA induces expression of FOB21_06960 [barA].
  FOB21_06960 [barA] activates FOB21_08450 [uvrY] by phosphorylation.
  Copper is linked to FOB21_00935 [cusS] (relation type not given).
  FOB21_00935 [cusS] activates FOB21_00930 [cusR] by phosphorylation.
  baeS activates FOB21_12610 [baeR] by phosphorylation.
  FOB21_12610 [baeR] induces expression of FOB21_08615 [mdtD].
  L-Noradrenaline/L-Adrenaline activates FOB21_15660 [qseC].
  FOB21_15660 [qseC] activates FOB21_01355 [qseB]/FOB21_15665 [qseB] by phosphorylation.
  Nitrogen is linked to FOB21_16545 [glnL] (relation type not given).
  FOB21_16545 [glnL] activates FOB21_16540 [glnG] by phosphorylation.
  FOB21_16540 [glnG] induces expression of glnA.
  The complex of FOB21_08460 [pilR] + FOB21_12860 [rpoN] induces expression of FOB21_16260 [pilA].
  L-Noradrenaline/L-Adrenaline is linked to FOB21_15660 [qseC] (relation type not given).
  The complex of FOB21_06020 [pilJ] + FOB21_06030 [pilI] activates FOB21_06040 [pilG] and FOB21_06035 [pilH] by phosphorylation.
  FOB21_11170 [algZ] activates FOB21_11175 [algR] by phosphorylation.

## Genes
  phoR (FOB21_08855): phosphate regulon sensor histidine kinase PhoR [K07636; EC 2.7.13.3]
  phoB (FOB21_08850): phosphate regulon transcriptional regulatory protein PhoB [K07657]
  FOB21_00495: alkaline phosphatase [K01113; EC 3.1.3.1]
  FOB21_15395: phosphonate ABC transporter substrate-binding protein [K02040]
  FOB21_11380: HAMP domain-containing protein [K07638; EC 2.7.13.3]
  ompR (FOB21_11385): two-component system response regulator OmpR [K07659]
  bfmS (FOB21_06310): sensor histidine kinase BfmS [K07639; EC 2.7.13.3]
  bfmR (FOB21_06315): response regulator transcription factor BfmR [K07661]
  FOB21_04700: Do family serine endopeptidase [K04771; EC 3.4.21.107]
  baeS (FOB21_12605): sensor histidine kinase efflux regulator BaeS [K07642; EC 2.7.13.3]
  FOB21_12610: response regulator [K07664]
  FOB21_08615: DHA2 family efflux MFS transporter permease subunit [K18326]
  FOB21_00935: heavy metal sensor histidine kinase [K07644; EC 2.7.13.3]
  FOB21_00930: heavy metal response regulator transcription factor [K07665]
  FOB21_15660: two-component sensor histidine kinase [K07645; EC 2.7.13.3]
  FOB21_01355: response regulator [K07666]
  FOB21_15665: response regulator [K07666]
  dnaA (FOB21_09975): chromosomal replication initiator protein DnaA [K02313]
  maeA (FOB21_00025): oxaloacetate-decarboxylating malate dehydrogenase [K00027; EC 1.1.1.38]
  maeA (FOB21_09350): oxaloacetate-decarboxylating malate dehydrogenase [K00027; EC 1.1.1.38]
  FOB21_11170: GHKL domain-containing protein [K08082; EC 2.7.13.3]
  FOB21_11175: response regulator [K08083]
  FOB21_06960: response regulator [K07678; EC 2.7.13.3]
  FOB21_08450: response regulator [K07689]
  csrA (FOB21_04000): carbon storage regulator CsrA [K03563]
  FOB21_00750: fimbria/pilus outer membrane usher protein [K07347]
  glnD (FOB21_03860): [protein-PII] uridylyltransferase [K00990; EC 2.7.7.59]
  FOB21_16545: PAS domain-containing protein [K07708; EC 2.7.13.3]
  FOB21_16540: nitrogen regulation protein NR(I) [K07712]
  glnA (FOB21_15160): type I glutamate--ammonia ligase [K01915; EC 6.3.1.2]
  FOB21_15775: short-chain fatty acid transporter [K02106]
  FOB21_01990: acetyl-CoA C-acyltransferase [K00626; EC 2.3.1.9]
  FOB21_06570: acetyl-CoA C-acyltransferase [K00626; EC 2.3.1.9]
  FOB21_06605: acetyl-CoA C-acetyltransferase [K00626; EC 2.3.1.9]
  FOB21_02925: acetyl-CoA C-acetyltransferase [K00626; EC 2.3.1.9]
  dctA (FOB21_04080): C4-dicarboxylate transporter DctA [K11103]
  FOB21_08460: response regulator [K02667]
  FOB21_12860: RNA polymerase factor sigma-54 [K03092]
  FOB21_16260: prepilin-type N-terminal cleavage/methylation domain-containing protein [K02650]
  FOB21_06020: chemotaxis protein [K02660]
  FOB21_06030: chemotaxis protein CheW [K02659]
  FOB21_06040: response regulator [K02657]
  FOB21_06035: response regulator [K02658]
  crp (FOB21_15730): cAMP-activated global transcriptional regulator CRP [K10914]
  FOB21_14215: glutaminase [K01425; EC 3.5.1.2]
  FOB21_02455: cytochrome bd-I ubiquinol oxidase subunit CydA [K00425; EC 7.1.1.7]
  FOB21_02175: cytochrome ubiquinol oxidase subunit I [K00425; EC 7.1.1.7]
  cydB (FOB21_02460): cytochrome d ubiquinol oxidase subunit II [K00426; EC 7.1.1.7]
  cydB (FOB21_02170): cytochrome d ubiquinol oxidase subunit II [K00426; EC 7.1.1.7]
  cydX (FOB21_02465): cytochrome bd-I oxidase subunit CydX [K00424; EC 7.1.1.7]
  FOB21_08355: TolC family outer membrane protein [K12340]
  FOB21_09585: hypothetical protein [K01991]
  FOB21_09590: low molecular weight phosphotyrosine protein phosphatase [K25307; EC 3.1.3.48]
  FOB21_02885: low molecular weight phosphotyrosine protein phosphatase [K25307; EC 3.1.3.48]
  FOB21_09595: polysaccharide biosynthesis tyrosine autokinase [K16692; EC 2.7.10.3]

The pathway described above: Two-component system - Acinetobacter lwoffii
KEGG pathway alw02020
Class: Environmental Information Processing > Signal transduction
